DTTP biosynthesis in Neurospora tetrasperma FGSC 2508

Class: Pyrimidine metabolism. Proteins placed by automatic annotation (unreviewed entries).

Member: thymidylate synthase (EC 2.1.1.45). Genes: NEUTE1DRAFT_66670 (F8MT84)
  dUMP + (6R)-5,10-methylene-5,6,7,8-tetrahydrofolate = 7,8-dihydrofolate + dTMP [RHEA:12104]
